L-homocysteine biosynthesis in Paenacidovorax monticola

Class: Amino-acid biosynthesis. Proteins placed by automatic annotation (unreviewed entries).

Sub-pathway: L-homocysteine from S-adenosyl-L-homocysteine
Step 1 of 1: adenosylhomocysteinase (EC 3.13.2.1). Genes: ahcY (H9L24_17600, A0A7H0HDY3)
  S-adenosyl-L-homocysteine + H2O = L-homocysteine + adenosine [RHEA:21708]
